Propanoyl-CoA degradation in Boseongicola aestuarii

Class: Metabolic intermediate metabolism. Proteins placed by automatic annotation (unreviewed entries).

Sub-pathway: succinyl-CoA from propanoyl-CoA
Step 1 of 3: propionyl-CoA carboxylase (EC 6.4.1.3). Genes: cfiB_1 (BOA8489_00740, A0A238IXD0)
  propanoyl-CoA + hydrogencarbonate + ATP = (S)-methylmalonyl-CoA + ADP + phosphate + H(+) [RHEA:23720]
